Organism: Pandoraea pnomenusa 3kgm, genome GCF_000590495.2 (Betaproteobacteria); 10 of 24 orthologous groups of one pathway present.

- CysG, Uroporphyrinogen-III C-methyltransferase (COG0007; EC 2.1.1.107): U875_RS05405 (WP_023594809.1, 268 aa), U875_RS17450 (WP_023597180.1, 262 aa)
  uroporphyrinogen III + 2 S-adenosyl-L-methionine = precorrin-2 + 2 S-adenosyl-L-homocysteine + H(+)
- CobT2, Cobalamin biosynthesis cobaltochelatase CobT subunit (COG4547; EC 6.6.1.2): U875_RS19625 (WP_023597598.1, 579 aa)
  hydrogenobyrinate a,c-diamide + Co(2+) + ATP + H2O = cob(II)yrinate a,c diamide + ADP + phosphate + 5 H(+)
- BtuR, ATP:corrinoid adenosyltransferase (COG2109; EC 2.5.1.17): U875_RS17175 (WP_031627363.1, 212 aa)
  (1) 2 cob(II)alamin + reduced [electron-transfer flavoprotein] + 2 ATP = 2 adenosylcob(III)alamin + 2 triphosphate + oxidized [electron-transfer flavoprotein] + 3 H(+). (2) 2 cob(II)yrinate a,c diamide + reduced [electron-transfer flavoprotein] + 2 ATP = 2 adenosylcob(III)yrinate a,c-diamide + 2 triphosphate + oxidized [electron-transfer flavoprotein] + 3 H(+)
- PduO, Cob(II)alamin adenosyltransferase (COG2096; EC 2.5.1.17): U875_RS03795 (WP_023594495.1, 190 aa)
  (1) 2 cob(II)alamin + reduced [electron-transfer flavoprotein] + 2 ATP = 2 adenosylcob(III)alamin + 2 triphosphate + oxidized [electron-transfer flavoprotein] + 3 H(+). (2) 2 cob(II)yrinate a,c diamide + reduced [electron-transfer flavoprotein] + 2 ATP = 2 adenosylcob(III)yrinate a,c-diamide + 2 triphosphate + oxidized [electron-transfer flavoprotein] + 3 H(+)
- CobQ, Cobyric acid synthase (COG1492; EC 6.3.5.10): U875_RS17130 (WP_031627360.1, 508 aa)
  adenosylcob(III)yrinate a,c-diamide + 4 L-glutamine + 4 ATP + 4 H2O = adenosylcob(III)yrate + 4 L-glutamate + 4 ADP + 4 phosphate + 4 H(+)
- CbiB, Cobalamin biosynthesis protein CobD/CbiB (COG1270; EC 6.3.1.10): U875_RS15390 (WP_023596773.1, 312 aa), U875_RS17140 (WP_023597121.1, 326 aa)
  (1) (R)-1-aminopropan-2-yl phosphate + adenosylcob(III)yrate + ATP = adenosylcob(III)inamide phosphate + ADP + phosphate + H(+). (2) (R)-1-aminopropan-2-ol + adenosylcob(III)yrate + ATP = adenosylcob(III)inamide + ADP + phosphate + H(+)
- CobU, Adenosyl cobinamide kinase/adenosyl cobinamide phosphate guanylyltransferase (COG2087; EC 2.7.7.62;EC 2.7.1.156): U875_RS17135 (WP_023597120.1, 183 aa)
  adenosylcob(III)inamide phosphate + GTP + H(+) = adenosylcob(III)inamide-GDP + diphosphate; (1) adenosylcob(III)inamide + GTP = adenosylcob(III)inamide phosphate + GDP + H(+). (2) adenosylcob(III)inamide + ATP = adenosylcob(III)inamide phosphate + ADP + H(+)
- CobS, Cobalamin synthase CobS (adenosylcobinamide-GDP ribazoletransferase) (COG0368; EC 2.7.8.26): U875_RS17165 (WP_023597127.1, 304 aa)
  (1) alpha-ribazole + adenosylcob(III)inamide-GDP = adenosylcob(III)alamin + GMP + H(+). (2) alpha-ribazole 5'-phosphate + adenosylcob(III)inamide-GDP = adenosylcob(III)alamin 5'-phosphate + GMP + H(+)
- SirB, Sirohydrochlorin ferrochelatase (COG2138; EC 4.99.1.3): U875_RS17435 (WP_023597177.1, 126 aa)
  (1) Co-sirohydrochlorin + 2 H(+) = sirohydrochlorin + Co(2+). (2) Co-precorrin-2 + 3 H(+) = precorrin-2 + Co(2+)
- CobT, NaMN:DMB phosphoribosyltransferase (COG2038; EC 2.4.2.21): U875_RS17170 (WP_023597128.1, 360 aa)
  5,6-dimethylbenzimidazole + nicotinate beta-D-ribonucleotide = alpha-ribazole 5'-phosphate + nicotinate + H(+)
Not found in this genome: CobF (COG2243), CobJ (COG1010), CobM (COG2875), CobK (COG2099), CobL (COG2241), CobL (COG2242), CobH (COG2082), CobB (COG1797), CobN (COG1429), CobY (COG2266), CbiK (COG4822), CbiG (COG2073), CbiD (COG1903), CbiZ (COG1865)

Pathway or system: Cobalamine/B12 biosynthesis.
